Organism: Trochodendron aralioides
Source: MapMan bin assignment (PLAZA 5.0)

Genes assigned to this bin (4):
TAR225G0003, TAR381G1560, TAR625G0478, TAR628G0211

MapMan bin: Nucleotide metabolism > deoxynucleotides > biosynthesis > ribonucleoside-diphosphate reductase heterodimer > large subunit
Identifier: 6.3.1.1.1
Parent bin: Nucleotide metabolism > deoxynucleotides > biosynthesis > ribonucleoside-diphosphate reductase heterodimer
